Ubiquinone biosynthesis in Microbulbifer agarilyticus

Class: Cofactor biosynthesis. Proteins placed by automatic annotation (unreviewed entries).

Member: chorismate lyase (EC 4.1.3.40). Genes: ubiC (Mag101_17420, A0A1Q2M953)
  chorismate = 4-hydroxybenzoate + pyruvate [RHEA:16505]
Member: 4-hydroxybenzoate polyprenyltransferase (EC 2.5.1.39). Genes: ubiA (Mag101_17425, A0A1Q2M8Z6)
  all-trans-octaprenyl diphosphate + 4-hydroxybenzoate = 4-hydroxy-3-(all-trans-octaprenyl)benzoate + diphosphate [RHEA:27782]
Member: 2-methoxy-6-polyprenyl-1,4-benzoquinol methylase (EC 2.1.1.201); demethylmenaquinone methyltransferase (EC 2.1.1.163). Genes: ubiE (Mag101_17000, A0A1Q2M9B0)
  a 2-methoxy-6-(all-trans-polyprenyl)benzene-1,4-diol + S-adenosyl-L-methionine = a 5-methoxy-2-methyl-3-(all-trans-polyprenyl)benzene-1,4-diol + S-adenosyl-L-homocysteine + H(+) [RHEA:28286]
  a 2-demethylmenaquinol + S-adenosyl-L-methionine = a menaquinol + S-adenosyl-L-homocysteine + H(+) [RHEA:42640]
Member: 4-hydroxy-3-polyprenylbenzoate decarboxylase (EC 4.1.1.98). Genes: ubiD (Mag101_01185, A0A1Q2M2F0)
  a 4-hydroxy-3-(all-trans-polyprenyl)benzoate + H(+) = a 2-(all-trans-polyprenyl)phenol + CO2 [RHEA:41680]
Member: 3-demethylubiquinol 3-O-methyltransferase (EC 2.1.1.64); 2-polyprenyl-6-hydroxyphenol methylase (EC 2.1.1.222). Genes: ubiG (Mag101_10175, A0A1Q2M5H0)
  a 3-demethylubiquinol + S-adenosyl-L-methionine = a ubiquinol + S-adenosyl-L-homocysteine + H(+) [RHEA:44380]
  a 3-(all-trans-polyprenyl)benzene-1,2-diol + S-adenosyl-L-methionine = a 2-methoxy-6-(all-trans-polyprenyl)phenol + S-adenosyl-L-homocysteine + H(+) [RHEA:31411]
Member: 3-demethoxyubiquinol 3-hydroxylase (EC 1.14.99.60). Genes: coq7 (Mag101_15830, A0A1Q2M8C5)
  a 5-methoxy-2-methyl-3-(all-trans-polyprenyl)benzene-1,4-diol + AH2 + O2 = a 3-demethylubiquinol + A + H2O [RHEA:50908]
Other members. Genes: Mag101_02385 (A0A1Q2M1P1), Mag101_02380 (A0A1Q2M1P4), ubiB (Mag101_16990, A0A1Q2M8Y1), ubiJ (Mag101_16995, A0A1Q2MA22)
